Thiamine metabolism - Oncorhynchus clarkii lewisi (westslope cutthroat trout)
KEGG pathway ocla00730
Organism: Oncorhynchus clarkii lewisi (westslope cutthroat trout) (Eukaryotes > Animals > Fishes > other Teleostei)
The steps and any description are KEGG's general ones. This genome's genes are matched to them by orthology.
Class: Metabolism > Metabolism of cofactors and vitamins

## Reactions
Thiamin monophosphate => Thiamine. Thiamin monophosphate + H2O <=> Thiamine + Orthophosphate (R02135, EC 3.1.3.1, 3.1.3.2). Catalysed by alkaline phosphatase: 139369859, 139371168, alp3 (139385755), 139399945, 139413447, alpi.1 (139414876), alpi.2 (139414885); low molecular weight phosphotyrosine protein phosphatase: acp1 (139407227).
Thiamine => Thiamin diphosphate. ATP + Thiamine <=> AMP + Thiamin diphosphate (R00619, EC 2.7.6.2). Catalysed by thiamine pyrophosphokinase: tpk1 (139420313).
Thiamin diphosphate => Thiamin monophosphate. Thiamin diphosphate + H2O <=> Thiamin monophosphate + Orthophosphate (R00615, EC 3.6.1.15). Catalysed by nucleoside-triphosphatase: ntpcr (139367398).
Thiamin triphosphate => Thiamin diphosphate. Thiamin triphosphate + H2O <=> Thiamin diphosphate + Orthophosphate (R00618, EC 3.6.1.28). Catalysed by thiamine-triphosphatase: thtpa (139367058).
Thiamin diphosphate => Thiamin triphosphate. Thiamin diphosphate + ADP <=> Thiamin triphosphate + AMP (R11319, EC 2.7.4.3). Catalysed by adenylate kinase: 139372601, ak7b (139375020), 139376509, ak5 (139377209), 139387771, 139392313, 139406798, 139408646, ak4 (139409473), ak8 (139411250), 139415500.
[Enzyme]-cysteine + L-Cysteine => [Enzyme]-S-sulfanylcysteine. [Enzyme]-cysteine + L-Cysteine <=> [Enzyme]-S-sulfanylcysteine + L-Alanine (R07460, EC 2.8.1.7). Catalysed by cysteine desulfurase: nfs1 (139413201).
